RNA processing > pre-mRNA splicing > spliceosome-associated non-snRNP MOS4-associated complex (MAC) > associated components > component CRN/MAC10
Lonicera japonica, MapMan bin assignment (PLAZA 5.0)

Identifier: 16.2.5.2.6
Parent bin: RNA processing > pre-mRNA splicing > spliceosome-associated non-snRNP MOS4-associated complex (MAC) > associated components

Genes assigned to this bin (2):
- Lj6A594T94
- Lj8A210T85
